African trypanosomiasis - Vulpes vulpes (red fox)
KEGG pathway vvp05143
Organism: Vulpes vulpes (red fox) (Eukaryotes > Animals > Mammals > Carnivora)
Derived from the reference map by orthology, which does not show that the pathway is active here.
Class: Human Diseases > Infectious disease: parasitic

Trypanosoma brucei, the parasite responsible for African trypanosomiasis (sleeping sickness), are spread by the tsetse fly in sub-Saharan Africa. The parasites are able to pass through the blood-brain barrier and cause neurological damage by inducing cytokines like TNF alpha, IFN gamma, and IL1. These cytokines and other metabolites such as nitric oxide and somnogenic prostaglandin D2 disturb circadian rhythms in patients with African trypanosomiasis.

Interactions and regulation (reference wiring, genes placed by orthology):
* Key: -> activation, -| inhibition, => induced expression, =| repressed expression, --- binding, -+- dissociation, ..> indirect effect, -/- lost interaction, ... state change.
* TNF => VCAM1; SELE; ICAM1
* FASLG -> FAS (binding/association)
* TLR9 -> MYD88
* THOP1 -| KNG1
* IFNG => ICAM1; IDO2/IDO1
* F2RL1 -> 112922087 [GNAQ]
* 112922087 [GNAQ] -> PLCB2 group (PLCB2, PLCB3, PLCB4, PLCB1) (indirect effect)
* PLCB2 group -> PRKCA/PRKCB/PRKCG (indirect effect) via Calcium cation

Genes:
* IDO2 (112916145): indoleamine 2,3-dioxygenase 2 [K00463; EC 1.13.11.52]
* IDO1 (112916272): indoleamine 2,3-dioxygenase 1 [K00463; EC 1.13.11.52]
* THOP1 (112935469): thimet oligopeptidase isoform X1 [K01392; EC 3.4.24.15]
* PRKCA (112920728): protein kinase C alpha type [K02677; EC 2.7.11.13]
* TNF (112913803): tumor necrosis factor [K03156]
* KNG1 (112926295): kininogen-1 [K03898]
* F2RL1 (112919595): proteinase-activated receptor 2 [K04234]
* FASLG (112921762): tumor necrosis factor ligand superfamily member 6 [K04389]
* FAS (112931965): tumor necrosis factor receptor superfamily member 6 [K04390]
* IL1B (112916797): interleukin-1 beta [K04519]
* 112922087: guanine nucleotide-binding protein G(q) subunit alpha [K04634]
* IFNG (112922237): interferon gamma [K04687]
* MYD88 (112921656): myeloid differentiation primary response protein MyD88 [K04729]
* IL6 (112915865): interleukin-6 [K05405]
* IL12A (112933314): interleukin-12 subunit alpha isoform X1 [K05406]
* IL12B (112928651): interleukin-12 subunit beta [K05425]
* IL10 (112910982): interleukin-10 [K05443]
* IL18 (112925988): interleukin 18 [K05482]
* PLCB2 (112919942): 1-phosphatidylinositol 4,5-bisphosphate phosphodiesterase beta-2 isoform X1 [K05858; EC 3.1.4.11]
* PLCB3 (112924037): 1-phosphatidylinositol 4,5-bisphosphate phosphodiesterase beta-3 [K05858; EC 3.1.4.11]
* PLCB4 (112930053): 1-phosphatidylinositol 4,5-bisphosphate phosphodiesterase beta-4 isoform X1 [K05858; EC 3.1.4.11]
* PLCB1 (112930054): 1-phosphatidylinositol 4,5-bisphosphate phosphodiesterase beta-1 isoform X1 [K05858; EC 3.1.4.11]
* LAMA4 (112925190): laminin subunit alpha-4 [K06241]
* ICAM1 (112909640): intercellular adhesion molecule 1 isoform X1 [K06490]
* SELE (112923483): E-selectin [K06494]
* VCAM1 (112918474): vascular cell adhesion protein 1 [K06527]
* 112912798: Ig heavy chain Mem5-like [K06856]
* APOA1 (112920369): apolipoprotein A-I [K08757]
* TLR9 (112908648): toll-like receptor 9 [K10161]
* NPPA (112929727): natriuretic peptides A [K12334]
* 112909032: hemoglobin subunit alpha-like [K13822]
* 112909065: hemoglobin subunit alpha [K13822]
* PRKCB (112908300): protein kinase C beta type isoform X1 [K19662; EC 2.7.11.13]
* PRKCG (112909321): protein kinase C gamma type isoform X1 [K19663; EC 2.7.11.13]
